Teichoic acid biosynthesis - Listeria ivanovii subsp. ivanovii PAM 55
KEGG pathway liv00552
Organism: Listeria ivanovii subsp. ivanovii PAM 55 (Prokaryotes > Bacteria > Bacilli > Listeria)
Derived from the reference map by orthology, which does not show that the pathway is active here.
Class: Metabolism > Glycan biosynthesis and metabolism

Teichoic acids (TAs) are a class of cell surface glycopolymers found in the cell wall of Gram-positive bacteria. They are anionic polymers consisting of glycerol phosphate (GroP) or ribitol phosphate (RboP) repeat units linked by phosphodiester bonds. There are two types of teichoic acids: wall teichoic acid (WTA), which is attached to peptidoglycan by a disaccharide linkage unit, and lipoteichoic acid (LTA), which is attached to the plasma membrane by the Glc-DAG anchor. The repat units of both WTA and LTA may further be modified by glycosyl residues and/or D-alanine esters, generating structural variations.

Reactions:
  D-Alanine + (DAG)1 (Glc)2 (GlcNAc)1 (Gro)2 (*)1 (P)2 => (Ala)1 (DAG)1 (Glc)2 (GlcNAc)1 (Gro)2 (*)1 (P)2. ATP + D-Alanine + G13185 <=> AMP + Diphosphate + G13186 (R12812, EC 6.1.1.13). Catalysed by D-alanine--poly(phosphoribitol) ligase subunit 1: dltA (LIV_0921); membrane protein involved in D-alanine export: dltB (LIV_0920); D-alanine transfer protein: dltD (LIV_0918); D-alanine--poly(phosphoribitol) ligase subunit 2: dltC (LIV_0919).
  UDP-D-galactose + di-trans,poly-cis-Undecaprenyl phosphate => Und-P-Gal. UDP-D-galactose + di-trans,poly-cis-Undecaprenyl phosphate <=> UDP + Und-P-Gal (R12814). Catalysed by lipoteichoic acid polyisoprenyl-phosphate galactosyltransferase: LIV_0875.
  Und-P-Gal + Polyglycerolphosphate lipoteichoic acid => (DAG)1 (Gal)2 (Glc)1 (Gro)2 (*)1 (P)2. n Und-P-Gal + Polyglycerolphosphate lipoteichoic acid <=> n di-trans,poly-cis-Undecaprenyl phosphate + G13192 (R12815). Catalysed by lipoteichoic acid galactosyltransferase: LIV_0564.
  D-Alanine + (DAG)1 (Gal)2 (Glc)1 (Gro)2 (*)1 (P)2 => (Ala)1 (DAG)1 (Gal)2 (Glc)1 (Gro)2 (*)1 (P)2. ATP + D-Alanine + G13192 <=> AMP + Diphosphate + G13193 (R12904, EC 6.1.1.13). Catalysed by D-alanine--poly(phosphoribitol) ligase subunit 1: dltA; membrane protein involved in D-alanine export: dltB; D-alanine transfer protein: dltD; D-alanine--poly(phosphoribitol) ligase subunit 2: dltC.
  UDP-N-acetyl-D-glucosamine + di-trans,poly-cis-Undecaprenyl phosphate => N-Acetyl-alpha-D-glucosaminyl-diphospho-ditrans,octacis-undecaprenol. UDP-N-acetyl-D-glucosamine + di-trans,poly-cis-Undecaprenyl phosphate <=> N-Acetyl-alpha-D-glucosaminyl-diphospho-ditrans,octacis-undecaprenol + UMP (R12859, EC 2.7.8.33). Catalysed by UDP-GlcNAc:undecaprenyl-phosphate/decaprenyl-phosphate GlcNAc-1-phosphate transferase: LIV_0905, LIV_2429.
  N-Acetyl-alpha-D-glucosaminyl-diphospho-ditrans,octacis-undecaprenol + UDP-N-acetyl-D-mannosamine => N-Acetyl-beta-D-mannosaminyl-(1->4)-N-acetyl-alpha-D-glucosaminyl-diphospho-ditrans,octacis-undecaprenol. UDP-N-acetyl-D-mannosamine + N-Acetyl-alpha-D-glucosaminyl-diphospho-ditrans,octacis-undecaprenol <=> N-Acetyl-beta-D-mannosaminyl-(1->4)-N-acetyl-alpha-D-glucosaminyl-diphospho-ditrans,octacis-undecaprenol + UDP (R06129, EC 2.4.1.187). Catalysed by N-acetylglucosaminyldiphosphoundecaprenol N-acetyl-beta-D-mannosaminyltransferase: LIV_2431.
  N-Acetyl-beta-D-mannosaminyl-(1->4)-N-acetyl-alpha-D-glucosaminyl-diphospho-ditrans,octacis-undecaprenol + CDP-glycerol => 4-O-[(2R)-1-Glycerophospho]-N-acetyl-beta-D-mannosaminyl-(1->4)-N-acetyl-alpha-D-glucosaminyl-diphospho-ditrans,octacis-undecaprenol. CDP-glycerol + N-Acetyl-beta-D-mannosaminyl-(1->4)-N-acetyl-alpha-D-glucosaminyl-diphospho-ditrans,octacis-undecaprenol <=> CMP + 4-O-[(2R)-1-Glycerophospho]-N-acetyl-beta-D-mannosaminyl-(1->4)-N-acetyl-alpha-D-glucosaminyl-diphospho-ditrans,octacis-undecaprenol (R12860, EC 2.7.8.44). Catalysed by teichoic acid glycerol-phosphate primase: LIV_1031.
  CDP-glycerol + 4-O-[(2R)-1-Glycerophospho]-N-acetyl-beta-D-mannosaminyl-(1->4)-N-acetyl-alpha-D-glucosaminyl-diphospho-ditrans,octacis-undecaprenol => PolyGroP-WTA. n CDP-glycerol + 4-O-[(2R)-1-Glycerophospho]-N-acetyl-beta-D-mannosaminyl-(1->4)-N-acetyl-alpha-D-glucosaminyl-diphospho-ditrans,octacis-undecaprenol <=> n CMP + PolyGroP-WTA (R12861, EC 2.7.8.12). Catalysed by CDP-glycerol glycerophosphotransferase: LIV_1030.
  D-Alanine + alpha-Glycosylated WTA => (Ala)1 (Glc)1 (GlcNAc)1 (Gro)2 (ManNAc)1 (*)1 (P)2 (PP-Und)1. ATP + D-Alanine + alpha-Glycosylated WTA <=> AMP + Diphosphate + G13180 (R12863, EC 6.1.1.13). Catalysed by D-alanine--poly(phosphoribitol) ligase subunit 1: dltA; membrane protein involved in D-alanine export: dltB; D-alanine transfer protein: dltD; D-alanine--poly(phosphoribitol) ligase subunit 2: dltC.
  CDP-ribitol + Und-PP-GlcNAc-ManNAc-GroP-RboP => PolyRboP-WTA. n CDP-ribitol + Und-PP-GlcNAc-ManNAc-GroP-RboP <=> n CMP + PolyRboP-WTA (R12865, EC 2.7.8.47). Catalysed by CDP-ribitol ribitolphosphotransferase / teichoic acid ribitol-phosphate polymerase: LIV_1026.
  D-Alanine + beta-Glycosylated WTA => (Ala)1 (Glc)1 (GlcNAc)1 (Gro)1 (ManNAc)1 (Rib-ol)2 (*)1 (P)3 (PP-Und)1. ATP + D-Alanine + beta-Glycosylated WTA <=> AMP + Diphosphate + G13171 (R12867, EC 6.1.1.13). Catalysed by D-alanine--poly(phosphoribitol) ligase subunit 1: dltA; membrane protein involved in D-alanine export: dltB; D-alanine transfer protein: dltD; D-alanine--poly(phosphoribitol) ligase subunit 2: dltC.
  (GlcNAc)1 (Gro)2 (ManNAc)1 (P)2 (PP-Und)1 + CDP-ribitol => (GlcNAc)1 (Gro)2 (ManNAc)1 (Rib-ol)1 (*)1 (P)3 (PP-Und)1. n CDP-ribitol + G13172 <=> n CMP + G13173 (R12869, EC 2.7.8.14). Catalysed by CDP-ribitol ribitolphosphotransferase / teichoic acid ribitol-phosphate polymerase: LIV_1026.
  D-Alanine + alpha-O-GlcNAcylated WTA => (Ala)1 (GlcNAc)2 (Gro)2 (ManNAc)1 (Rib-ol)1 (*)1 (P)3 (PP-Und)1. ATP + D-Alanine + alpha-O-GlcNAcylated WTA <=> AMP + Diphosphate + G13175 (R12871, EC 6.1.1.13). Catalysed by D-alanine--poly(phosphoribitol) ligase subunit 1: dltA; membrane protein involved in D-alanine export: dltB; D-alanine transfer protein: dltD; D-alanine--poly(phosphoribitol) ligase subunit 2: dltC.
  D-Alanine + beta-O-GlcNAcylated WTA => (Ala)1 (GlcNAc)2 (Gro)2 (ManNAc)1 (Rib-ol)1 (*)1 (P)3 (PP-Und)1. ATP + D-Alanine + beta-O-GlcNAcylated WTA <=> AMP + Diphosphate + G13177 (R12873, EC 6.1.1.13). Catalysed by D-alanine--poly(phosphoribitol) ligase subunit 1: dltA; membrane protein involved in D-alanine export: dltB; D-alanine transfer protein: dltD; D-alanine--poly(phosphoribitol) ligase subunit 2: dltC.
  D-Alanine + (GlcNAc)2 (Gro)2 (ManNAc)1 (Rib-ol)1 (*)1 (P)3 (PP-Und)1 => (Ala)1 (GlcNAc)2 (Gro)2 (ManNAc)1 (Rib-ol)1 (*)1 (P)3 (PP-Und)1. ATP + D-Alanine + G13178 <=> AMP + Diphosphate + G13179 (R12875, EC 6.1.1.13). Catalysed by D-alanine--poly(phosphoribitol) ligase subunit 1: dltA; membrane protein involved in D-alanine export: dltB; D-alanine transfer protein: dltD; D-alanine--poly(phosphoribitol) ligase subunit 2: dltC.
  Phosphatidylglycerol + Glc2-DAG => GroP-Glc2DAG. Phosphatidylglycerol + Glc2-DAG <=> 1,2-Diacyl-sn-glycerol + GroP-Glc2DAG (R12900, EC 2.7.8.20). Catalysed by lipoteichoic acid synthase: LIV_0869.
  Phosphatidylglycerol + GroP-Glc2DAG => Polyglycerolphosphate lipoteichoic acid. n Phosphatidylglycerol + GroP-Glc2DAG <=> n 1,2-Diacyl-sn-glycerol + Polyglycerolphosphate lipoteichoic acid (R12901). Catalysed by lipoteichoic acid synthase: LIV_0869.
  UDP-D-glucose + 1,2-Diacyl-sn-glycerol => alpha-Glc-DAG. UDP-D-glucose + 1,2-Diacyl-sn-glycerol <=> UDP + alpha-Glc-DAG (R12902, EC 2.4.1.337). Catalysed by 1,2-diacylglycerol 3-alpha-glucosyltransferase: LIV_2469.
  UDP-D-galactose + alpha-Glc-DAG => GalGlc-DAG. UDP-D-galactose + alpha-Glc-DAG <=> UDP + GalGlc-DAG (R12903, EC 2.4.1.-). Catalysed by 1,2-diacylglycerol-3-alpha-glucose alpha-1,2-galactosyltransferase: LIV_2468.
  Phosphatidylglycerol + GalGlc-DAG => GroP-Gal-Glc-DAG. Phosphatidylglycerol + GalGlc-DAG <=> 1,2-Diacyl-sn-glycerol + GroP-Gal-Glc-DAG (R12810). Catalysed by lipoteichoic acid primase: LIV_0590.
  Phosphatidylglycerol + GroP-Gal-Glc-DAG => Polyglycerolphosphate lipoteichoic acid. n Phosphatidylglycerol + GroP-Gal-Glc-DAG <=> n 1,2-Diacyl-sn-glycerol + Polyglycerolphosphate lipoteichoic acid (R12813). Catalysed by lipoteichoic acid synthase: LIV_0869.

Other genes on the map:
  LIV_0361: Putative transcription regulator LytR [K01005; EC 2.7.8.-]
  LIV_0971: Putative LytR protein [K01005; EC 2.7.8.-]
  LIV_2428: Putative transcriptional regulator LytR [K01005; EC 2.7.8.-]
  LIV_2645: Putative LytR protein [K01005; EC 2.7.8.-]
